N-acetylmuramate degradation in Posidoniimonas polymericola

Class: Amino-sugar metabolism. Proteins placed by automatic annotation (unreviewed entries).

Member: N-acetylmuramic acid 6-phosphate etherase (EC 4.2.1.126). Genes: murQ (Pla123a_12340, A0A5C5YTV3)
  N-acetyl-D-muramate 6-phosphate + H2O = N-acetyl-D-glucosamine 6-phosphate + (R)-lactate [RHEA:26410]
